phosphatidylglycerol biosynthesis II (non-plastidic)

Organism: Fragaria vesca subsp. Vesca
Source: Fvesca_vescaCyc enzyme list, placed on PMN pathways by enzyme name (computationally predicted pathway/genome database)

Identifier: PWY4FS-8
Pathway class: Phosphatidylglycerol Biosynthesis
Sub-pathways: CDP-diacylglycerol biosynthesis I
Evidence in the reference record: computational

Summary (from the reference record of this pathway):
The biosynthesis of phosphatidylglycerol occurs at three subcellular locations, chloroplast, mitochondrion and ER. The chloroplastidic pathway (phosphatidylglycerol biosynthesis I (plastidic)) utilizes acyl-ACP as the acyl-donor [PMID 16774646], whereas the non-chloroplastidic pathway (depicted here) uses acyl-CoA as the acyl-donor.

Reaction steps:
[CDP-diacylglycerol biosynthesis I]
1. glycerone phosphate + NAD(P)H + H+ => sn-glycerol 3-phosphate + NAD(P)+ (EC 1.1.1.94; GLYC3PDEHYDROGBIOSYN-RXN)
   no enzyme is linked to this step in the database
2. an acyl-CoA + sn-glycerol 3-phosphate => a 2-lysophosphatidate + coenzyme A (EC 2.3.1.15; RXN-1381)
   enzyme: acyl-CoA:sn-glycerol-3-phosphate 1-O-acyltransferase, encoded by FvH4_6g38270, FvH4_2g16380, FvH4_6g49610, FvH4_7g14440, FvH4_7g22870, FvH4_4g03930, FvH4_4g35510, FvH4_5g23060, FvH4_5g27680, FvH4_5g38280, FvH4_6g11850, FvH4_1g26880, FvH4_2g08570
3. an acyl-CoA + a 2-lysophosphatidate => a phosphatidate + coenzyme A (EC 2.3.1.51; RXN-1623)
   enzyme: acyl-CoA:1-acyl-sn-glycerol-3-phosphate 2-O-acyltransferase, encoded by FvH4_2g39100, FvH4_2g40310, FvH4_7g09451, FvH4_1g00880, FvH4_6g23240, FvH4_2g04690, FvH4_2g08140, FvH4_6g36950, FvH4_6g36960, FvH4_6g36962
4. CTP + a phosphatidate + H+ => a CDP-diacylglycerol + diphosphate (EC 2.7.7.41; CDPDIGLYSYN-RXN)
   enzyme: CTP:phosphatidate cytidyltransferase, encoded by FvH4_3g01060, FvH4_7g11110, FvH4_3g13050
5. a CDP-diacylglycerol + sn-glycerol 3-phosphate => CMP + a phosphatidylglycerophosphate + H+ (EC 2.7.8.5; PHOSPHAGLYPSYN-RXN)
   enzyme: phosphatidylglycerophosphate synthase, encoded by FvH4_7g20600
6. a phosphatidylglycerophosphate + H2O => a phosphatidylglycerol + phosphate (EC 3.1.3.27; PGPPHOSPHA-RXN)
   enzyme: phosphatidylglycerophosphatase, encoded by FvH4_6g38130

Genes (28): FvH4_6g38270, FvH4_2g16380, FvH4_6g49610, FvH4_7g14440, FvH4_7g22870, FvH4_4g03930, FvH4_4g35510, FvH4_5g23060, FvH4_5g27680, FvH4_5g38280, FvH4_6g11850, FvH4_1g26880, FvH4_2g08570, FvH4_2g39100, FvH4_2g40310, FvH4_7g09451, FvH4_1g00880, FvH4_6g23240, FvH4_2g04690, FvH4_2g08140, FvH4_6g36950, FvH4_6g36960, FvH4_6g36962, FvH4_3g01060, FvH4_7g11110, FvH4_3g13050, FvH4_7g20600, FvH4_6g38130
